L-valine degradation in Pseudohalioglobus lutimaris

Class: Amino-acid degradation. Proteins placed by automatic annotation (unreviewed entries).

Member: 3-hydroxyisobutyrate dehydrogenase (EC 1.1.1.31). Genes: mmsB (C0039_02990, A0A2N5X6T6)
  3-hydroxy-2-methylpropanoate + NAD(+) = 2-methyl-3-oxopropanoate + NADH + H(+) [RHEA:17681]
